Organism: Burkholderia dolosa. Proteins placed by automatic annotation (unreviewed entries).

Sub-pathway: (R)-lactate from methylglyoxal
Step 1 of 2: lactoylglutathione lyase (EC 4.4.1.5). Genes: gloA (I6K02_04000, A0A892I9V6)
  (R)-S-lactoylglutathione = methylglyoxal + glutathione [RHEA:19069]
Step 2 of 2: hydroxyacylglutathione hydrolase (EC 3.1.2.6). Genes: gloB (I6K02_12430, A0A892I717)
  an S-(2-hydroxyacyl)glutathione + H2O = a 2-hydroxy carboxylate + glutathione + H(+) [RHEA:21864]

Pathway: methylglyoxal degradation (secondary metabolite metabolism) in Burkholderia dolosa.
